Metabolic network rhea_PYRAE of Pyrobaculum aerophilum (strain ATCC 51768 / DSM 7523 / JCM 9630 / CIP 104966 / NBRC 100827 / IM2): one group of reactions.

- 5'-nucleotidase: dAMP + H2O <=> 2'-deoxyadenosine + phosphate [generic compartment 1]. Genes: surE
- phosphoglycolate phosphatase: 2-phosphoglycolate + H2O <=> glycolate + phosphate [generic compartment 1]. Genes: PAE_RS11950
- D-aminoacyl-tRNA deacylase: a tRNA + a D-alpha-amino acid <=> a D-aminoacyl-tRNA + H2O [generic compartment 1]. Genes: PAE_RS07750
- D-aminoacyl-tRNA deacylase: glycyl-tRNA(Ala) + H2O <=> tRNA(Ala) + glycine [generic compartment 1]. Genes: PAE_RS07750
- peptidyl-tRNA hydrolase: a tRNA + an N-acyl-L-amino acid <=> an N-acyl-L-alpha-aminoacyl-tRNA + H2O [generic compartment 1]. Genes: pth2
- 5'-nucleotidase: GMP + H2O <=> guanosine + phosphate [generic compartment 1]. Genes: surE
- 5'-nucleotidase: adenosine + phosphate <=> AMP + H2O [generic compartment 1]. Genes: surE
- 5'-deoxynucleotidase: a 2'-deoxyribonucleoside 5'-phosphate + H2O <=> a 2'-deoxyribonucleoside + phosphate [generic compartment 1]. Genes: surE
- 5'-nucleotidase: a ribonucleoside + phosphate <=> a ribonucleoside 5'-phosphate + H2O [generic compartment 1]. Genes: surE or surE

Group: Hydrolases: acting on ester bonds (EC 3.1)
